One subsystem of L4m_c (haecon-GEM), a genome-scale metabolic model of Haemonchus contortus: 20 reactions and 20 genes.

1. L-Tyrosine:tRNA(Tyr) ligase (AMP-forming), EC 6.1.1.1
   ATP + tRNA(tyr) + tyrosine => AMP + L-tyrosyl-tRNA(tyr) + PPi  (cytosol)
   Genes: V3C99_004497

2. L-Alanine:tRNA(Ala) ligase (AMP-forming), EC 6.1.1.7
   alanine + ATP + tRNA(ala) => AMP + L-alanyl-tRNA(ala) + PPi  (cytosol)
   Genes: V3C99_003511

3. L-Arginine:tRNA(Arg) ligase (AMP-forming), EC 6.1.1.19
   arginine + ATP + tRNA(arg) => AMP + L-arginyl-tRNA(arg) + PPi  (cytosol)
   Genes: V3C99_001316

4. L-Asparagine:tRNA(Asn) ligase (AMP-forming), EC 6.1.1.22
   asparagine + ATP + tRNA(asn) => AMP + L-asparaginyl-tRNA(asn) + PPi  (cytosol)
   Genes: V3C99_006278

5. L-Aspartate:tRNA(Asp) ligase (AMP-forming), EC 6.1.1.12
   aspartate + ATP + tRNA(asp) => AMP + L-aspartyl-tRNA(asp) + PPi  (cytosol)
   Genes: V3C99_001130

6. L-Glutamine:tRNA(Gln) ligase (AMP-forming), EC 6.1.1.18
   ATP + glutamine + tRNA(gln) => AMP + L-glutaminyl-tRNA(gln) + PPi  (cytosol)
   Genes: V3C99_008052

7. L-glutamate:tRNA(Glu) ligase (AMP-forming), EC 6.1.1.17
   ATP + glutamate + tRNA(glu) => AMP + L-glutamyl-tRNA(glu) + PPi  (cytosol)
   Genes: V3C99_004258

8. glycine:tRNA(Gly) ligase (AMP-forming), EC 6.1.1.14
   ATP + glycine + tRNA(gly) => AMP + glycyl-tRNA(gly) + PPi  (cytosol)
   Genes: V3C99_002295

9. L-Histidine:tRNA(His) ligase (AMP-forming), EC 6.1.1.21
   ATP + histidine + tRNA(his) => AMP + L-histidyl-tRNA(his) + PPi  (cytosol)
   Genes: V3C99_009250

10. L-Isoleucine:tRNA(Ile) ligase (AMP-forming), EC 6.1.1.5
   ATP + isoleucine + tRNA(ile) => AMP + L-isoleucyl-tRNA(ile) + PPi  (cytosol)
   Genes: V3C99_009162

11. L-Leucine:tRNA(Leu) ligase (AMP-forming), EC 6.1.1.4
   ATP + leucine + tRNA(leu) => AMP + L-leucyl-tRNA(leu) + PPi  (cytosol)
   Genes: V3C99_001740

12. L-lysine:tRNALys ligase (AMP-forming), EC 6.1.1.6
   ATP + lysine + tRNA(lys) => AMP + L-lysyl-tRNA(lys) + PPi  (cytosol)
   Genes: V3C99_001973

13. L-Methionine:tRNAMet ligase (AMP-forming), EC 6.1.1.10
   ATP + methionine + tRNA(met) => AMP + L-methionyl-tRNA(met) + PPi  (cytosol)
   Genes: V3C99_007422

14. L-Phenylalanine:tRNA(Ala) ligase (AMP-forming), EC 6.1.1.20
   ATP + phenylalanine + tRNA(phe) => AMP + L-phenylalanyl-tRNA(phe) + PPi  (cytosol)
   Genes: V3C99_001710 and V3C99_011026

15. L-proline:tRNA(Pro) ligase (AMP-forming), EC 6.1.1.15
   ATP + proline + tRNA(pro) => AMP + L-prolyl-tRNA(pro) + PPi  (cytosol)
   Genes: V3C99_004258

16. L-Serine:tRNA(Ser) ligase (AMP-forming), EC 6.1.1.11
   ATP + serine + tRNA(ser) => AMP + L-seryl-tRNA(ser) + PPi  (cytosol)
   Genes: V3C99_006811

17. L-Threonine:tRNA(Thr) ligase (AMP-forming), EC 6.1.1.3
   ATP + threonine + tRNA(thr) => AMP + L-threonyl-tRNA(thr) + PPi  (cytosol)
   Genes: V3C99_006339

18. L-Valine:tRNAVal ligase (AMP-forming), EC 6.1.1.9
   ATP + tRNA(val) + valine => AMP + L-valyl-tRNA(val) + PPi  (cytosol)
   Genes: V3C99_019115

19. L-Cysteine:tRNA(Cys) ligase (AMP-forming)
   ATP + cysteine + tRNA(cys) => AMP + L-cysteinyl-tRNA(cys) + PPi  (cytosol)
   Genes: ENSG00000110619

20. L-Tryptophan -tRNA(Trp) ligase (AMP-forming)
   ATP + tRNA(trp) + tryptophan => AMP + L-tryptophanyl-tRNA(trp) + PPi  (cytosol)
   Genes: ENSG00000140105

Subsystem: Aminoacyl-tRNA biosynthesis